L-arginine degradation via ADI pathway in Microlunatus elymi

Class: Amino-acid degradation. Proteins placed by automatic annotation (unreviewed entries).

Sub-pathway: carbamoyl phosphate from L-arginine
Step 1 of 2: arginine deiminase (EC 3.5.3.6). Genes: arcA (FOE78_02560, A0A516PUR9)
  L-arginine + H2O = L-citrulline + NH4(+) [RHEA:19597]
